A KEGG organism pathway
Organism: Candidatus Arsenophonus nilaparvatae HZAU 001
Derived from the reference map by orthology, which does not show that the pathway is active here.
Only part of this genome's gene assignments is listed here.

## Reaction sequence 1 (genes listed for only part of it)
(1) Glycine + Lipoylprotein => [Protein]-S8-aminomethyldihydrolipoyllysine + CO2. Reaction R03425.
(2) [Protein]-S8-aminomethyldihydrolipoyllysine + Tetrahydrofolate <=> Dihydrolipoylprotein + 5,10-Methylenetetrahydrofolate + Ammonia (R04125, EC 2.1.2.10). Catalysed by glycine cleavage system T protein (aminomethyltransferase): gcvT (WH390_04645).
(3) Dihydrolipoylprotein => Lipoylprotein. Dihydrolipoylprotein + NAD+ <=> Lipoylprotein + NADH + H+ (R03815, EC 1.8.1.4). Catalysed by dihydrolipoyl dehydrogenase: lpdA (WH390_04560).
(4) From the substrate of step 2: Glycine + Tetrahydrofolate => Ammonia + 5,10-Methylenetetrahydrofolate. Glycine + Tetrahydrofolate + NAD+ <=> 5,10-Methylenetetrahydrofolate + Ammonia + CO2 + NADH + H+ (R01221, EC 1.4.1.27). Catalysed by dihydrolipoyl dehydrogenase: lpdA; glycine cleavage system T protein (aminomethyltransferase): gcvT.

## Further reactions
  L-Aspartate => 4-Phospho-L-aspartate. ATP + L-Aspartate <=> ADP + 4-Phospho-L-aspartate (R00480, EC 2.7.2.4). Catalysed by bifunctional aspartokinase / homoserine dehydrogenase 1: thrA (WH390_08515).
  L-Aspartate 4-semialdehyde <=> L-Homoserine. L-Homoserine + NAD+ <=> L-Aspartate 4-semialdehyde + NADH + H+ (R01773, EC 1.1.1.3). Catalysed by bifunctional aspartokinase / homoserine dehydrogenase 1: thrA.
  L-Aspartate 4-semialdehyde <=> L-Homoserine. L-Homoserine + NADP+ <=> L-Aspartate 4-semialdehyde + NADPH + H+ (R01775, EC 1.1.1.3). Catalysed by bifunctional aspartokinase / homoserine dehydrogenase 1: thrA.
  L-Serine => Pyruvate. L-Serine <=> Pyruvate + Ammonia (R00220, EC 4.3.1.19). Catalysed by threonine dehydratase: ilvA (WH390_11045).
  O-Phospho-L-serine => L-Serine. O-Phospho-L-serine + H2O <=> L-Serine + Orthophosphate (R00582, EC 3.1.3.3). Catalysed by phosphoserine phosphatase: serB (WH390_08575).
  L-Threonine => 2-Oxobutanoate. L-Threonine <=> 2-Oxobutanoate + Ammonia (R00996, EC 4.3.1.19). Catalysed by threonine dehydratase: ilvA.
  2-Phospho-D-glycerate <=> 3-Phospho-D-glycerate (R01518, EC 5.4.2.11). Catalysed by 2,3-bisphosphoglycerate-dependent phosphoglycerate mutase: gpmA (WH390_12165).

This pathway is Glycine, serine and threonine metabolism - Candidatus Arsenophonus nilaparvatae HZAU 001.
KEGG pathway aniv00260
Class: Metabolism > Amino acid metabolism

Serine is derived from 3-phospho-D-glycerate, an intermediate of glycolysis, and glycine is derived from serine. Threonine is an essential amino acid, which animals cannot synthesize. In bacteria and plants, threonine is derived from aspartate.
